Organism: Mus musculus (translated from human by orthology)
Modification: phosphorylation
Evidence: text mining, prediction, high-throughput screens or automatic expansion of pathway diagrams; not curated as such by hand; the effect may be indirect

Proteins and sites reported downstream:
Bcl2: Ser70 [REACH; PMID 29433359]

Upstream protein: Plg
Protein name: Plasminogen